# Oxidative phosphorylation - Microcella alkaliphila
KEGG pathway malk00190
Organism: Microcella alkaliphila (Prokaryotes > Bacteria > Actinomycetota > Microcella)
Derived from the reference map by orthology, which does not show that the pathway is active here.
Class: Metabolism > Energy metabolism

## Reactions
* Succinate + Quinone => Fumarate + Hydroquinone. Quinone + Succinate <=> Hydroquinone + Fumarate (R02164, EC 1.3.5.1). Catalysed by succinate dehydrogenase flavoprotein subunit: MalAC0309_0660, sdhA (MalAC0309_2346); succinate dehydrogenase iron-sulfur subunit: sdhB (MalAC0309_2347); succinate dehydrogenase cytochrome b subunit: MalAC0309_2344; succinate dehydrogenase membrane anchor subunit: sdhD (MalAC0309_2345).
* Ubiquinone + NADH + H+ => Ubiquinol + NAD+. Ubiquinone + NADH + H+ + 4 H+ <=> Ubiquinol + NAD+ + 4 H+ (R11945, EC 7.1.1.2). Catalysed by NAD(P)H-quinone oxidoreductase subunit 5: MalAC0309_0861.

## Other genes on the map
* MalAC0309_0845: dehydrogenase [K03885; EC 1.6.5.9]
* qcrA (MalAC0309_1570): Rieske iron-sulfur component of ubiQ-cytB reductase [K03890; EC 7.1.1.8]
* qcrB (MalAC0309_1571): menaquinol-cytochrome c reductase, cytochrome B subunit [K03891; EC 7.1.1.8]
* qcrC (MalAC0309_1569): menaquinol-cytochrome c reductase, cytochrome C subunit [K03889; EC 7.1.1.8]
* ctaB (MalAC0309_1481): polyprenyltransferase [K02257; EC 2.5.1.141]
* MalAC0309_1317: cytochrome c oxidase polypeptide 4 [K27109; EC 7.1.1.9]
* MalAC0309_1568: cytochrome c oxidase subunit III [K02276; EC 7.1.1.9]
* MalAC0309_1316: cytochrome c oxidase, subunit I [K02274; EC 7.1.1.9]
* MalAC0309_1315: cytochrome C oxidase subunit II [K02275; EC 7.1.1.9]
* ctaA (MalAC0309_1482): cytochrome oxidase assembly protein [K02259; EC 1.17.99.9]
* atpA (MalAC0309_1847): F0F1 ATP synthase subunit alpha [K02111; EC 7.1.2.2, 7.2.2.1]
* atpD (MalAC0309_1845): F0F1 ATP synthase subunit beta [K02112; EC 7.1.2.2, 7.2.2.1]
* atpG (MalAC0309_1846): ATP synthase gamma subunit [K02115]
* atpH (MalAC0309_1848): ATP synthase subunit delta [K02113]
* atpC (MalAC0309_1844): ATP synthase F0F1 subunit epsilon [K02114]
* atpB (MalAC0309_1851): ATP synthase subunit A [K02108]
* atpF (MalAC0309_1849): ATP synthase F0F1 subunit B [K02109]
* atpE (MalAC0309_1850): ATP synthase subunit C [K02110]
* MalAC0309_2679: inorganic pyrophosphatase [K01507; EC 3.6.1.1]
* MalAC0309_2414: polyphosphate kinase [K00937; EC 2.7.4.1]

## Modules complete in this genome
* Succinate dehydrogenase, prokaryotes (M00149)
* Cytochrome bc1 complex respiratory unit (M00151)
* Cytochrome c oxidase, prokaryotes (M00155)
* F-type ATPase, prokaryotes and chloroplasts (M00157)
